Path2Models BMID000000140827: Various types of N-glycan biosynthesis
Organism: Sulfurovum sp. (strain NBC37-1)
1 reaction and 1 gene.
The model assigns no subsystems; reactions are grouped by the KEGG pathway of their KEGG reaction, so a group may be only a fragment of its pathway. Arrows are two-way because the pipeline did not curate directions.

reaction | equation | compartment | EC | gene rule | PMID
R05976_c | Dolichyl diphosphate + MNXM9288 <-> Protein asparagine + MNXM9308 | intracellular | 2.4.99.18 | SUN_0103 | -